Gluconeogenesis in Ideonella dechloratans

Class: Carbohydrate biosynthesis. Proteins placed by automatic annotation (unreviewed entries).

Member: phosphoenolpyruvate carboxykinase (GTP) (EC 4.1.1.32). Genes: pckG (F7Q92_19370, A0A643F827)
  oxaloacetate + GTP = phosphoenolpyruvate + GDP + CO2 [RHEA:10388]
Member: pyruvate, water dikinase (EC 2.7.9.2). Genes: ppsA (F7Q92_13915, A0A643FAY7)
  pyruvate + ATP + H2O = phosphoenolpyruvate + AMP + phosphate + 2 H(+) [RHEA:11364]
Member: glucose-6-phosphate isomerase (EC 5.3.1.9). Genes: pgi (F7Q92_04140, A0A643FIC9)
  alpha-D-glucose 6-phosphate = beta-D-fructose 6-phosphate [RHEA:11816]
Member: triose-phosphate isomerase (EC 5.3.1.1). Genes: tpiA (F7Q92_05235, A0A643FG58)
  D-glyceraldehyde 3-phosphate = dihydroxyacetone phosphate [RHEA:18585]
